XMP biosynthesis via salvage pathway in Neobacillus notoginsengisoli

Class: Purine metabolism. Proteins placed by automatic annotation (unreviewed entries).

Sub-pathway: XMP from xanthine
Step 1 of 1: xanthine phosphoribosyltransferase (EC 2.4.2.22). Genes: xpt (D1B31_05710, A0A417YXK7)
  XMP + diphosphate = xanthine + 5-phospho-alpha-D-ribose 1-diphosphate [RHEA:10800]
